# Nicotinate and nicotinamide metabolism - Arthrobacter zhaoxinii
KEGG pathway azx00760
Organism: Arthrobacter zhaoxinii (Prokaryotes > Bacteria > Actinomycetota > Arthrobacter)
Genes are placed on KEGG's reference pathway by orthology. The organism may not use every step.
Class: Metabolism > Metabolism of cofactors and vitamins

[Reactions]
* Nicotinate D-ribonucleotide <=> Deamino-NAD+. ATP + Nicotinate D-ribonucleotide <=> Diphosphate + Deamino-NAD+ (R03005, EC 2.7.7.1, 2.7.7.18). Catalysed by nicotinate-nucleotide adenylyltransferase: nadD (N2K95_09830); HTH-type transcriptional regulator, transcriptional repressor of NAD biosynthesis genes: N2K95_09795.
* Deamino-NAD+ => NAD+. ATP + Deamino-NAD+ + Ammonia <=> AMP + Diphosphate + NAD+ (R00189, EC 6.3.1.5). Catalysed by NAD+ synthase: nadE (N2K95_00825).
* Succinate semialdehyde => Succinate. Succinate semialdehyde + NAD+ + H2O <=> Succinate + NADH + H+ (R00713, EC 1.2.1.16). Catalysed by succinate-semialdehyde dehydrogenase / glutarate-semialdehyde dehydrogenase: N2K95_04545, N2K95_14475.
* Succinate semialdehyde => Succinate. Succinate semialdehyde + NADP+ + H2O <=> Succinate + NADPH + H+ (R00714, EC 1.2.1.16, 1.2.1.79). Catalysed by succinate-semialdehyde dehydrogenase / glutarate-semialdehyde dehydrogenase: N2K95_04545, N2K95_14475.
* Nicotinate D-ribonucleotide <=> Nicotinate. Nicotinate D-ribonucleotide + Diphosphate + ADP + Orthophosphate <=> Nicotinate + 5-Phospho-alpha-D-ribose 1-diphosphate + ATP + H2O + H+ (R01724, EC 6.3.4.21). Catalysed by nicotinate phosphoribosyltransferase: N2K95_10970.
* Nicotinate D-ribonucleotide => Nicotinate D-ribonucleoside. Nicotinate D-ribonucleotide + H2O <=> Nicotinate D-ribonucleoside + Orthophosphate (R03346, EC 3.1.3.5). Catalysed by 5'-nucleotidase: N2K95_00875.
* Nicotinate D-ribonucleoside <=> Nicotinate. Nicotinate D-ribonucleoside + Orthophosphate <=> Nicotinate + alpha-D-Ribose 1-phosphate + H+ (R02295, EC 2.4.2.1). Catalysed by purine-nucleoside phosphorylase: N2K95_04890.
* Deamino-NAD+ => Nicotinate D-ribonucleotide. Deamino-NAD+ + H2O <=> AMP + Nicotinate D-ribonucleotide (R03004, EC 3.6.1.22). Catalysed by NAD+ diphosphatase: nudC (N2K95_11820).
* Nicotinamide => Nicotinate. Nicotinamide + H2O <=> Nicotinate + Ammonia (R01268, EC 3.5.1.19). Catalysed by nicotinamidase/pyrazinamidase: N2K95_10975.
* NAD+ => Nicotinamide D-ribonucleotide. NAD+ + H2O <=> AMP + Nicotinamide D-ribonucleotide (R00103, EC 3.6.1.22). Catalysed by NAD+ diphosphatase: nudC.
* Nicotinamide D-ribonucleotide <=> NAD+. ATP + Nicotinamide D-ribonucleotide <=> Diphosphate + NAD+ (R00137, EC 2.7.7.1, 2.7.7.18). Catalysed by nicotinate-nucleotide adenylyltransferase: nadD; HTH-type transcriptional regulator, transcriptional repressor of NAD biosynthesis genes: N2K95_09795.
* NAD+ => NADP+. ATP + NAD+ <=> ADP + NADP+ (R00104, EC 2.7.1.23). Catalysed by NAD+ kinase: N2K95_05950.
* Nicotinamide D-ribonucleotide <=> Nicotinamide. Nicotinamide D-ribonucleotide + Diphosphate <=> Nicotinamide + 5-Phospho-alpha-D-ribose 1-diphosphate (R01271, EC 2.4.2.12). Catalysed by nicotinamide phosphoribosyltransferase: N2K95_09705.
* Nicotinamide D-ribonucleotide => Nicotinate D-ribonucleotide. Nicotinamide D-ribonucleotide + H2O <=> Nicotinate D-ribonucleotide + Ammonia (R02322, EC 3.5.1.42). Catalysed by nicotinamide-nucleotide amidase: N2K95_05630.
* Nicotinamide D-ribonucleotide => Nicotinamide-beta-riboside. Nicotinamide D-ribonucleotide + H2O <=> Nicotinamide-beta-riboside + Orthophosphate (R02323, EC 3.1.3.5). Catalysed by 5'-nucleotidase: N2K95_00875.
* Nicotinamide-beta-riboside <=> Nicotinamide. Nicotinamide-beta-riboside + Orthophosphate <=> Nicotinamide + alpha-D-Ribose 1-phosphate (R02294, EC 2.4.2.1). Catalysed by purine-nucleoside phosphorylase: N2K95_04890.
* Nicotinamide-beta-riboside => Nicotinamide D-ribonucleotide. ATP + Nicotinamide-beta-riboside <=> ADP + Nicotinamide D-ribonucleotide (R02324, EC 2.7.1.22). Catalysed by HTH-type transcriptional regulator, transcriptional repressor of NAD biosynthesis genes: N2K95_09795.
